Organism: Glaesserella parasuis SH0165. Proteins placed by automatic annotation (unreviewed entries).

Member: glucose-1-phosphate adenylyltransferase (EC 2.7.7.27). Genes: glgC (HAPS_0292, B8F3S7)
  alpha-D-glucose 1-phosphate + ATP + H(+) = ADP-alpha-D-glucose + diphosphate [RHEA:12120]
Other members. Genes: glgB (HAPS_0290, B8F3S5)

Pathway: glycogen biosynthesis (glycan biosynthesis) in Glaesserella parasuis SH0165.
